Methylglyoxal Metabolism in Crinalium epipsammum PCC 9333
Subsystem of EMBL GEMs Crinalium epipsammum PCC 9333, a genome-scale metabolic model of Crinalium epipsammum PCC 9333. It holds 4 reactions and 7 genes.
The model file names no subsystems; reactions are grouped by the subsystem or pathway that their identifiers have in BiGG, VMH, KEGG or MetaCyc, so a group may be only a fragment of its pathway.

- Dihydroxyacetone phosphate => Methylglyoxal + Phosphate in the cytosol. Methylglyoxal synthase (EC 4.2.3.3), encoded by WP_015203190.1 (can also be spontaneous).
- H+ + Methylglyoxal + NADPH => Acetol + NADP+ in the cytosol. Aldose reductase (methylglyoxal) (EC 1.1.1.-), encoded by WP_015203609.1.
- Reduced glutathione + Methylglyoxal => (R)-S-Lactoylglutathione in the cytosol. Lactoylglutathione lyase (EC 4.4.1.5), encoded by WP_015201875.1 or WP_015203046.1 or WP_015204507.1.
- H2O + (R)-S-Lactoylglutathione => Reduced glutathione + H+ + D-Lactate in the cytosol. Hydroxyacylglutathione hydrolase (EC 3.1.2.6), encoded by WP_015203371.1 or WP_015203987.1.